Purine nucleoside salvage in Egibacter rhizosphaerae

Class: Purine metabolism. Proteins placed by automatic annotation (unreviewed entries).

Member: purine-nucleoside phosphorylase (EC 2.4.2.1). Genes: ER308_06385 (A0A411YDA5)
  a purine 2'-deoxy-D-ribonucleoside + phosphate = a purine nucleobase + 2-deoxy-alpha-D-ribose 1-phosphate [RHEA:36431]
